CDP-diacylglycerol biosynthesis in Setaria italica

Organism: Setaria italica. PlantSEED functional roles with their genes and reactions; genes were assigned by protein similarity to curated Arabidopsis enzymes.

Glycerol-3-phosphate dehydrogenase [NAD+] (EC 1.1.1.8)
  genes: Si029916m, Si021974m, Si001343m, Si001390m, Si001951m
  NAD + Glycerol-3-phosphate <=> NADH + H+ + Glycerone-phosphate
Glycerol-3-phosphate acyltransferase (EC 2.3.1.15)
  genes: Si030220m, Si026175m, Si004594m, Si035084m, Si021707m, Si002680m, Si035674m
  Glycerol-3-phosphate + Acyl-[acyl-carrier protein] <=> ACP + ACYL-SN-GLYCEROL-3P
  Glycerol-3-phosphate + Palmitoyl-CoA <=> CoA + 1-Palmitoylglycerol 3-phosphate
  Glycerol-3-phosphate + strcoa <=> CoA + 1-octadecanoyl-sn-glycerol 3-phosphate
1-acyl-sn-glycerol-3-phosphate acyltransferase (EC 2.3.1.51)
  genes: Si028837m, Si025097m, Si026515m, Si025155m, Si003996m, Si022242m, Si022261m, Si001835m, Si039169m, Si022821m
  Acyl-[acyl-carrier protein] + ACYL-SN-GLYCEROL-3P <=> ACP + L-PHOSPHATIDATE
  Palmitoyl-CoA + 1-Palmitoylglycerol 3-phosphate <=> CoA + dipalmitoyl phosphatidate
Phosphatidate cytidylyltransferase (EC 2.7.7.41)
  genes: Si017452m, Si001560m, Si029933m
  CTP + H+ + dipalmitoyl phosphatidate <=> PPi + CDP-1,2-dipalmitoylglycerol
  CTP + H+ + 1,2-(9Z-octadecenoyl)-sn-glycero-3-phosphate <=> PPi + CDP-1,2-dioctadecenoylglycerol
CDP-diacylglycerol--glycerol-3-phosphate 3-phosphatidyltransferase (EC 2.7.8.5)
  genes: Si035919m
  Glycerol-3-phosphate + CDP-1,2-dipalmitoylglycerol <=> CMP + H+ + 1,2-dipalmitoyl-phosphatidylglycerol-phosphate
  Glycerol-3-phosphate + CDP-1-18:1(9Z)-2-16:0-glycerol <=> CMP + H+ + phosphatidylglycerophosphate (1-18:1(9Z), 2-16:1)

Class: Lipids

MetaCyc pathways covered: CDP-diacylglycerol biosynthesis I; CDP-diacylglycerol biosynthesis II